Isopentenyl diphosphate biosynthesis via DXP pathway in Aquabacter spiritensis

Class: Isoprenoid biosynthesis. Proteins placed by automatic annotation (unreviewed entries).

Sub-pathway: isopentenyl diphosphate from 1-deoxy-D-xylulose 5-phosphate
Step 1 of 6: 1-deoxy-D-xylulose-5-phosphate reductoisomerase (EC 1.1.1.267). Genes: dxr (EDC64_11166, A0A4R3LQQ8)
  2-C-methyl-D-erythritol 4-phosphate + NADP(+) = 1-deoxy-D-xylulose 5-phosphate + NADPH + H(+) [RHEA:13717]
Step 3 of 6: 4-(cytidine 5'-diphospho)-2-C-methyl-D-erythritol kinase (EC 2.7.1.148). Genes: ispE (EDC64_101736, A0A4R3M4G6)
  4-CDP-2-C-methyl-D-erythritol + ATP = 4-CDP-2-C-methyl-D-erythritol 2-phosphate + ADP + H(+) [RHEA:18437]
Step 4 of 6: 2-C-methyl-D-erythritol 2,4-cyclodiphosphate synthase (EC 4.6.1.12); 2-C-methyl-D-erythritol 4-phosphate cytidylyltransferase (EC 2.7.7.60). Genes: ispDF (EDC64_109122, A0A4R3LSR1)
  4-CDP-2-C-methyl-D-erythritol 2-phosphate = 2-C-methyl-D-erythritol 2,4-cyclic diphosphate + CMP [RHEA:23864]
  2-C-methyl-D-erythritol 4-phosphate + CTP + H(+) = 4-CDP-2-C-methyl-D-erythritol + diphosphate [RHEA:13429]
Step 5 of 6: (E)-4-hydroxy-3-methylbut-2-enyl-diphosphate synthase (flavodoxin) (EC 1.17.7.3). Genes: ispG (EDC64_10277, A0A4R3M0P5)
  (2E)-4-hydroxy-3-methylbut-2-enyl diphosphate + oxidized [flavodoxin] + H2O + 2 H(+) = 2-C-methyl-D-erythritol 2,4-cyclic diphosphate + reduced [flavodoxin] [RHEA:43604]
Step 6 of 6: 4-hydroxy-3-methylbut-2-enyl diphosphate reductase (EC 1.17.7.4). Genes: ispH (EDC64_110170, A0A4R3LX81)
  isopentenyl diphosphate + 2 oxidized [2Fe-2S]-[ferredoxin] + H2O = (2E)-4-hydroxy-3-methylbut-2-enyl diphosphate + 2 reduced [2Fe-2S]-[ferredoxin] + 2 H(+) [RHEA:24488]
  dimethylallyl diphosphate + 2 oxidized [2Fe-2S]-[ferredoxin] + H2O = (2E)-4-hydroxy-3-methylbut-2-enyl diphosphate + 2 reduced [2Fe-2S]-[ferredoxin] + 2 H(+) [RHEA:24825]
